EMBL GEMs Desulfovibrio fructosivorans JJ: Pentose and glucuronate interconversions
Organism: Desulfovibrio fructosivorans JJ
3 reactions and 2 genes.
The model file names no subsystems; reactions are grouped by the subsystem or pathway that their identifiers have in BiGG, VMH, KEGG or MetaCyc, so a group may be only a fragment of its pathway.

reaction | equation | compartment | EC | gene rule | PMID
Alpha-N-arabinofuranosidase | 2 H2O + Alpha-L-Arabinan (3 subunits) -> 3 L-Arabinose | extracellular space | - | WP_005996963.1 | -
Ribitol transport in via proton symporter | H+ [extracellular space] + Ribitol [extracellular space] -> H+ [cytosol] + Ribitol [cytosol] | several | - | - | -
Ribitol dehydrogenase | NAD+ + Ribitol <-> H+ + NADH + D-Ribulose | cytosol | 1.1.1.56 | WP_005997160.1 | -

Genes: WP_005996963.1, WP_005997160.1